A KEGG organism pathway
Organism: Pectobacterium aquaticum (Prokaryotes > Bacteria > Enterobacteria > Pectobacterium)
The steps and any description are KEGG's general ones. This genome's genes are matched to them by orthology.

## Reaction sequence 1
1. Phosphoenolpyruvate + CO2 => Oxaloacetate. Orthophosphate + Oxaloacetate <=> H2O + Phosphoenolpyruvate + CO2 (R00345, EC 4.1.1.31). Catalysed by phosphoenolpyruvate carboxylase: ppc (DMB82_0019445).
2. Oxaloacetate => (S)-Malate. (S)-Malate + NAD+ <=> Oxaloacetate + NADH + H+ (R00342, EC 1.1.1.37). Catalysed by malate dehydrogenase: mdh (DMB82_0003440).

## Reaction sequence 2 (genes listed for only part of it)
1. CO2 + D-Ribulose 1,5-bisphosphate => 3-Phospho-D-glycerate. Reaction R00024. No gene is listed for this step.
2. 3-Phospho-D-glycerate => 3-Phospho-D-glyceroyl phosphate. ATP + 3-Phospho-D-glycerate <=> ADP + 3-Phospho-D-glyceroyl phosphate (R01512, EC 2.7.2.3). Catalysed by phosphoglycerate kinase: pgk (DMB82_0017680).
3. 3-Phospho-D-glyceroyl phosphate => D-Glyceraldehyde 3-phosphate. D-Glyceraldehyde 3-phosphate + Orthophosphate + NAD+ <=> 3-Phospho-D-glyceroyl phosphate + NADH + H+ (R01061, EC 1.2.1.12). Catalysed by glyceraldehyde 3-phosphate dehydrogenase (phosphorylating): gapA (DMB82_0011185).
4. D-Glyceraldehyde 3-phosphate <=> Glycerone phosphate (R01015, EC 5.3.1.1). Catalysed by triosephosphate isomerase (TIM): tpiA (DMB82_0000680), DMB82_0016435.
5. D-Glyceraldehyde 3-phosphate + Glycerone phosphate => D-Fructose 1,6-bisphosphate. D-Fructose 1,6-bisphosphate <=> Glycerone phosphate + D-Glyceraldehyde 3-phosphate (R01068, EC 4.1.2.13). Catalysed by fructose-bisphosphate aldolase, class II: fbaA (DMB82_0017675).
6. D-Fructose 1,6-bisphosphate => D-Fructose 6-phosphate. D-Fructose 1,6-bisphosphate + H2O <=> D-Fructose 6-phosphate + Orthophosphate (R00762, EC 3.1.3.11). Catalysed by fructose-1,6-bisphosphatase II: glpX (DMB82_0000725); fructose-1,6-bisphosphatase I: fbp (DMB82_0017750).
7. D-Fructose 6-phosphate + D-Glyceraldehyde 3-phosphate <=> D-Erythrose 4-phosphate + D-Xylulose 5-phosphate (R01067, EC 2.2.1.1). Catalysed by transketolase: tkt (DMB82_0017690).
8. D-Erythrose 4-phosphate + Glycerone phosphate => Sedoheptulose 1,7-bisphosphate. Sedoheptulose 1,7-bisphosphate <=> Glycerone phosphate + D-Erythrose 4-phosphate (R01829, EC 4.1.2.13). Catalysed by fructose-bisphosphate aldolase, class II: fbaA.
9. From the product of step 7: D-Erythrose 4-phosphate + D-Fructose 6-phosphate => Sedoheptulose 7-phosphate + D-Glyceraldehyde 3-phosphate. Sedoheptulose 7-phosphate + D-Glyceraldehyde 3-phosphate <=> D-Erythrose 4-phosphate + D-Fructose 6-phosphate (R08575, EC 2.2.1.2). Catalysed by transaldolase: tal (DMB82_0016455), tal (DMB82_0017495).
10. From the product of step 8: Sedoheptulose 1,7-bisphosphate => Sedoheptulose 7-phosphate. Reaction R01845. No gene is listed for this step.
11. Sedoheptulose 7-phosphate + D-Glyceraldehyde 3-phosphate <=> D-Ribose 5-phosphate + D-Xylulose 5-phosphate (R01641, EC 2.2.1.1). Catalysed by transketolase: tkt.
12. D-Ribose 5-phosphate <=> D-Ribulose 5-phosphate (R01056, EC 5.3.1.6). Catalysed by ribose 5-phosphate isomerase A: rpiA (DMB82_0017590); ribose 5-phosphate isomerase B: rpiB (DMB82_0016450).
13. From the product of step 11: D-Xylulose 5-phosphate => D-Ribulose 5-phosphate. D-Ribulose 5-phosphate <=> D-Xylulose 5-phosphate (R01529, EC 5.1.3.1). Catalysed by ribulose-phosphate 3-epimerase: rpe (DMB82_0018650).
14. D-Ribulose 5-phosphate => D-Ribulose 1,5-bisphosphate. ATP + D-Ribulose 5-phosphate <=> ADP + D-Ribulose 1,5-bisphosphate (R01523, EC 2.7.1.19). Catalysed by phosphoribulokinase: DMB82_0018530.

## Further reactions
  Oxaloacetate => Phosphoenolpyruvate. ATP + Oxaloacetate <=> ADP + Phosphoenolpyruvate + CO2 (R00341, EC 4.1.1.49). Catalysed by phosphoenolpyruvate carboxykinase (ATP): pckA (DMB82_0018730).
  (S)-Malate <=> Pyruvate + CO2. (S)-Malate + NADP+ <=> Pyruvate + CO2 + NADPH + H+ (R00216, EC 1.1.1.40). Catalysed by malate dehydrogenase (oxaloacetate-decarboxylating)(NADP+): maeB (DMB82_0016415).

The pathway described above: Carbon fixation in photosynthetic organisms - Pectobacterium aquaticum
KEGG pathway paqu00710
Class: Metabolism > Energy metabolism

## Modules complete in this genome
  CAM (Crassulacean acid metabolism), dark (M00168)
